MapMan bin: RNA processing > RNA modification > mRNA methylation > adenosine N6-methylation > adenosine N6-methyltransferase complex > regulatory component VIR
Species: Brassica napus
Database: MapMan bin assignment (PLAZA 5.0)
Identifier: 16.5.8.1.1.4
Parent bin: RNA processing > RNA modification > mRNA methylation > adenosine N6-methylation > adenosine N6-methyltransferase complex

Genes assigned to this bin (2):
- C03p41680
- A03p34260
